MapMan bin: Photosynthesis > photophosphorylation > linear electron flow
Species: Glycine max
Database: MapMan bin assignment (MapMan store resource 533)
Identifier: 1.1.5
Parent bin: Photosynthesis > photophosphorylation
Child terms with annotated genes: Photosynthesis > photophosphorylation > linear electron flow > ferredoxin electron carrier activities (14); Photosynthesis > photophosphorylation > linear electron flow > ferredoxin-NADP reductase (FNR) activity (10)

Photosynthesis > photophosphorylation > linear electron flow > ferredoxin electron carrier activities (14):
- LOC100791128 (ferredoxin C 2, chloroplastic)
- LOC100499711 (ferredoxin 3-like)
- LOC100500372 (2Fe-2S ferredoxin-like superfamily protein)
- LOC100305932 (2Fe-2S ferredoxin-like superfamily protein)
- LOC100500300 (2Fe-2S ferredoxin-like superfamily protein)
- LOC100500583 (uncharacterized LOC100500583)
- LOC100785611 (ferredoxin-3, chloroplastic-like)
- LOC100808254 (ferredoxin-A)
- LOC100813636 (ferredoxin-A)
- LOC100305886 (putative ferredoxin)
- glyma.08g188500
- LOC100782906 (ferredoxin C 2, chloroplastic)
- LOC100807723 (ferredoxin-A)
- LOC100794941 (ferredoxin C 1, chloroplastic)

Photosynthesis > photophosphorylation > linear electron flow > ferredoxin-NADP reductase (FNR) activity (10):
LOC100793840, LOC100816615, LOC100779056, LOC100305960, glyma.12g046100, LOC100798467, LOC100802919, LOC100802032, LOC100810796, LOC100784482
